Organism: Lotus japonicus
Source: MapMan bin assignment (MapMan store resource 543)

Genes assigned to this bin (2):
- lotjagi2g1v0267100
- lotjagi2g1v0294000

MapMan bin: Cytoskeleton organisation > microtubular network > microtubule dynamics > microtubule (MT) plus-end-tracking > MT plus-end-tracking protein (SPR1)
Identifier: 20.1.5.1.3
Parent bin: Cytoskeleton organisation > microtubular network > microtubule dynamics > microtubule (MT) plus-end-tracking
